Organism: Sagittula stellata E-37. Proteins placed by automatic annotation (unreviewed entries).

Sub-pathway: D-alanine from L-alanine
Step 1 of 1: alanine racemase (EC 5.1.1.1). Genes: SSE37_07708 (A3JYX3)
  L-alanine = D-alanine [RHEA:20249]

Pathway: D-alanine biosynthesis (amino-acid biosynthesis) in Sagittula stellata E-37.
